Peptidoglycan recycling in Alteromonas profundi

Class: Cell wall biogenesis. Proteins placed by automatic annotation (unreviewed entries).

Member: anhydro-N-acetylmuramic acid kinase (EC 2.7.1.170). Genes: anmK (GTH32_03665, A0A7X5LJ32)
  1,6-anhydro-N-acetyl-beta-muramate + ATP + H2O = N-acetyl-D-muramate 6-phosphate + ADP + H(+) [RHEA:24952]
Member: N-acetylmuramic acid 6-phosphate etherase (EC 4.2.1.126). Genes: murQ (GTH32_17800, A0A7X5LQT5)
  N-acetyl-D-muramate 6-phosphate + H2O = N-acetyl-D-glucosamine 6-phosphate + (R)-lactate [RHEA:26410]
Member: UDP-N-acetylmuramate L-alanyl-gamma-D-glutamyl-meso-2,6-diaminoheptanedioate ligase (EC 6.3.2.45). Genes: mpl (GTH32_04135, A0A7X5LJB0)
  UDP-N-acetyl-alpha-D-muramate + L-alanyl-gamma-D-glutamyl-meso-2,6-diaminopimelate + ATP = UDP-N-acetyl-alpha-D-muramoyl-L-alanyl-gamma-D-glutamyl-meso-2,6-diaminopimelate + ADP + phosphate + H(+) [RHEA:29563]
